One subsystem of Gut microbiome atlas model msp_1183, a genome-scale metabolic model of unclassified Lachnoclostridium (metagenomic species pangenome msp_1183): 8 reactions.
The model file names no subsystems; reactions are grouped by the subsystem or pathway that their identifiers have in BiGG, VMH, KEGG or MetaCyc, so a group may be only a fragment of its pathway.

1. ATP:pyridoxal 5'-phosphotransferase, EC 2.7.1.35
   ATP + Pyridoxal -> ADP + Pyridoxal phosphate  (cytosol)

2. Pyridoxine:NADP+ 4-oxidoreductase, EC 1.1.1.65
   NADPH + H+ + Pyridoxal -> NADP + Pyridoxol  (cytosol)

3. ATP:pyridoxal 5'-phosphotransferase, EC 2.7.1.35
   ATP + Pyridoxol -> ADP + Pyridoxine phosphate  (cytosol)

4. ATP:pyridoxal 5'-phosphotransferase, EC 2.7.1.35
   ATP + PM -> ADP + Pyridoxamine phosphate  (cytosol)

5. O-Phospho-4-hydroxy-L-threonine:2-oxoglutarate aminotransferase, EC 2.6.1.52
   2-Oxoglutarate + 4-(Phosphonooxy)-threonine <-> L-Glutamate + 2-Oxo-3-hydroxy-4-phosphobutanoate  (cytosol)

6. O-Phospho-4-hydroxy-L-threonine phospho-lyase (adding water), EC 4.2.3.1
   H2O + 4-(Phosphonooxy)-threonine -> Phosphate + H+ + 4-Hydroxy-L-threonine  (cytosol)

7. NAD-dependent threonine 4-phosphate dehydrogenase, EC 1.1.1.262
   NAD + 4-(Phosphonooxy)-threonine <-> NADH + H+ + 2-Amino-3-oxo-4-phosphonooxybutyrate  (cytosol)

8. rxn05116
   H+ + 2-Amino-3-oxo-4-phosphonooxybutyrate -> CO2 + 3-Amino-2-oxopropyl phosphate  (cytosol)

Subsystem: Vitamin B6 metabolism